Organism: Sphingobium terrigena. Proteins placed by automatic annotation (unreviewed entries).

Sub-pathway: (R)-pantoate from 3-methyl-2-oxobutanoate
Step 1 of 2: 3-methyl-2-oxobutanoate hydroxymethyltransferase (EC 2.1.2.11). Genes: panB (D0Z70_13470, A0A418YR91)
  (6R)-5,10-methylene-5,6,7,8-tetrahydrofolate + 3-methyl-2-oxobutanoate + H2O = 2-dehydropantoate + (6S)-5,6,7,8-tetrahydrofolate [RHEA:11824]

Sub-pathway: (R)-pantothenate from (R)-pantoate and beta-alanine
Step 1 of 1: pantoate--beta-alanine ligase (AMP-forming) (EC 6.3.2.1). Genes: panC (D0Z70_00585, A0A418YY15)
  (R)-pantoate + beta-alanine + ATP = (R)-pantothenate + AMP + diphosphate + H(+) [RHEA:10912]

Pathway: (R)-pantothenate biosynthesis (cofactor biosynthesis) in Sphingobium terrigena.
